# RNA processing > pre-mRNA splicing > U2-type-intron-specific major spliceosome > U4/U6 small nuclear ribonucleoprotein particle (snRNP) > protein factor (PRPF31)

Organism: Amborella trichopoda
Source: MapMan bin assignment (PLAZA 5.0)

Genes assigned to this bin (1):
- ATR0680G011

Identifier: 16.2.1.3.3
Parent bin: RNA processing > pre-mRNA splicing > U2-type-intron-specific major spliceosome > U4/U6 small nuclear ribonucleoprotein particle (snRNP)
